A KEGG organism pathway
Organism: Xenorhabdus griffiniae (Prokaryotes > Bacteria > Enterobacteria > Xenorhabdus)
Genes are placed on KEGG's reference pathway by orthology. The organism may not use every step.
Only part of this genome's gene assignments is listed here.

## Genes
- wecA (QL128_19715): UDP-N-acetylglucosamine--undecaprenyl-phosphate N-acetylglucosaminephosphotransferase [K02851; EC 2.7.8.33, 2.7.8.35]

Name of this pathway: O-Antigen repeat unit biosynthesis - Xenorhabdus griffiniae
KEGG pathway xgr00542
Class: Metabolism > Glycan biosynthesis and metabolism
